Citric Acid Cycle in Streptomyces yeochonensis CN732
Subsystem of EMBL GEMs Streptomyces yeochonensis CN732, a genome-scale metabolic model of Streptomyces yeochonensis CN732. It holds 10 reactions and 16 genes.
The model file names no subsystems; reactions are grouped by the subsystem or pathway that their identifiers have in BiGG, VMH, KEGG or MetaCyc, so a group may be only a fragment of its pathway.

reaction | equation | compartment | EC | gene rule | PMID
FRD2: Fumarate reductase | Fumarate + Menaquinol 8 → Menaquinone 8 + Succinate | cytosol | - | WP_037912536.1 and WP_037912538.1 and WP_037912540.1 and WP_078901508.1 | -
SUCOAS: Succinyl-CoA synthetase (ADP-forming) | ATP + Coenzyme A + Succinate ⇌ ADP + Phosphate + Succinyl-CoA | cytosol | 6.2.1.5 | WP_037912488.1 and WP_037912490.1 | -
FRD3: Fumarate reductase | 2-Demethylmenaquinol 8 + Fumarate → 2-Demethylmenaquinone 8 + Succinate | cytosol | 1.3.99.1 | WP_037912536.1 and WP_037912538.1 and WP_037912540.1 and WP_078901508.1 | -
FUM: Fumarase | Fumarate + H2O ⇌ L-Malate | cytosol | 4.2.1.2 | WP_037912776.1 or WP_037912783.1 | -
MDH: Malate dehydrogenase | L-Malate + Nicotinamide adenine dinucleotide ⇌ H+ + Nicotinamide adenine dinucleotide - reduced + Oxaloacetate | cytosol | 1.1.1.37 | WP_037912508.1 or WP_037917372.1 | -
CS: Citrate synthase | Acetyl-CoA + H2O + Oxaloacetate → Citrate + Coenzyme A + H+ | cytosol | 2.3.3.3 | WP_037906936.1 or WP_037914762.1 or WP_078901715.1 | -
ACONT: Aconitase | Citrate ⇌ Isocitrate | cytosol | 4.2.1.3 | WP_037914162.1 | -
ICDHyr: Isocitrate dehydrogenase (NADP) | Isocitrate + Nicotinamide adenine dinucleotide phosphate ⇌ 2-Oxoglutarate + CO2 + Nicotinamide adenine dinucleotide phosphate - reduced | cytosol | 1.1.1.42 | WP_037914433.1 | -
OXGDC: 2 oxoglutarate decarboxylase | 2-Oxoglutarate + H+ → CO2 + Succinic semialdehyde | cytosol | 4.1.1.71 | WP_037913102.1 | -
SUCD1: Succinate dehydrogenase | Flavin adenine dinucleotide reduced + Fumarate → Flavin adenine dinucleotide oxidized + Succinate | cytosol | 1.3.5.1 | WP_037912536.1 and WP_037912538.1 and WP_037912540.1 and WP_078901508.1 | -

Genes: WP_037914162.1, WP_037906936.1, WP_037914762.1, WP_078901715.1, WP_037912536.1, WP_037912538.1, WP_037912540.1, WP_078901508.1, WP_037912776.1, WP_037912783.1, WP_037914433.1, WP_037912508.1, WP_037917372.1, WP_037913102.1, WP_037912488.1, WP_037912490.1